EMBL GEMs Arenimonas composti TR7 09 DSM 18010: Exchange and demand reactions
Organism: Arenimonas composti TR7 09 DSM 18010
123 reactions.

Boundary reactions, extracellular space, both ways: D-Glucose; H2O; H+; L-Leucine; 4-Aminobenzoate; 4-Hydroxybenzoate; L-Alanine; Chloride; L-Arabinose; 4-Aminobutanoate; Acetaldehyde; Acetate; Choline; Phosphate; Adenosine; Ammonium; D-Alanyl-D-alanine; L-Asparagine; D-Alanine; L-Threonine; L-Arginine; Allantoin; Fe3+; L-Lysine; Ornithine; L-Aspartate; Arsenite; Arsenate; Potassium; L-Proline; Beta-Alanine; Methanol; Butyrate (n-C4:0); Benzoate; Calcium; 1,5-Diaminopentane; Magnesium; Mn2+; Co2+; Zinc; Succinate; Formate; Cold adapted KDO(2)-lipid (A); CO2; Cu2+; O2; L-Glutamate; Cytidine; Deoxyadenosine; Decanoate (n-C10:0); Deoxycytidine; Deoxyuridine; Phosphoethanolamine KDO(2)-lipid (A); Ethanolamine; Ethanol; H2; Fe2+; Enterochelin; Fe-enterobactin; D-Fructose; Fumarate; D-Glucose 1-phosphate; Sn-Glycero-3-phosphoethanolamine; D-Galactose; D-Gluconate; D-Glucarate; D-Glucuronate; D-Glutamate; Glycerol 3-phosphate; D-Glyceraldehyde; Glycine betaine; (R)-Glycerate; Glycolate; Glycerol; Guanine; Hydrogen sulfide; 4-Hydroxyphenylacetate; Hypoxanthine; L-Isoleucine; KDO(2)-lipid IV(A); D-Mannose; Two linked disacharide pentapeptide murein units (uncrosslinked, middle of chain); Two disacharide linked murein units, pentapeptide crosslinked tetrapeptide (A2pm->D-ala) (middle of chain); Three disacharide linked murein units (pentapeptide crosslinked tetrapeptide (A2pm->D-ala) tetrapeptide corsslinked tetrapeptide (A2pm->D-ala)) (middle of chain); Two disacharide linked murein units, tetrapeptide corsslinked tetrapeptide (A2pm->D-ala) (middle of chain); Three disacharide linked murein units (tetrapeptide crosslinked tetrapeptide (A2pm->D-ala) & tetrapeptide corsslinked tetrapeptide (A2pm->D-ala)) (middle of chain); Two linked disacharide pentapeptide and tetrapeptide murein units (uncrosslinked, middle of chain); Two linked disacharide tetrapeptide murein units (uncrosslinked, middle of chain); Two linked disacharide tetrapeptide and tripeptide murein units (uncrosslinked, middle of chain); Two linked disacharide pentapeptide and tripeptide murein units (uncrosslinked, middle of chain); Molybdate; Nitrous oxide; NMN; Nitrite; N Ribosylnicotinamide C11H15N2O5; Nitrate; Nitric oxide; Uridine; Undecaprenyl diphosphate galactose-rhamnose-mannose-abequose-acetyl; Octanoate (n-C8:0); Propionate (n-C3:0); L-Prolinylglycine; O-Phospho-L-serine; Putrescine; Pyridoxine; Pyruvate; Sulfate; L-Valine; Spermidine; Urea; Sulfite; Sulfur; D-tartrate; Thymidine; Toluene; Thiosulfate; Xanthine.

Boundary reactions, cytosol, leaves the system: 2-Octaprenyl-6-hydroxyphenol; 4-Hydroxy-benzyl alcohol; 5'-deoxyribose; Heme O; Lipoate (protein bound); Molybdate.